L-proline biosynthesis in Planococcus massiliensis

Class: Amino-acid biosynthesis. Proteins placed by automatic annotation (unreviewed entries).

Sub-pathway: L-glutamate 5-semialdehyde from L-glutamate
Step 1 of 2: glutamate 5-kinase (EC 2.7.2.11). Genes: proB (BN1080_00165, A0A098EG35)
  L-glutamate + ATP = L-glutamyl 5-phosphate + ADP [RHEA:14877]
Step 2 of 2: glutamate-5-semialdehyde dehydrogenase (EC 1.2.1.41). Genes: proA (BN1080_00166, A0A098EHJ9)
  L-glutamate 5-semialdehyde + phosphate + NADP(+) = L-glutamyl 5-phosphate + NADPH + H(+) [RHEA:19541]

Sub-pathway: L-glutamate 5-semialdehyde from L-ornithine
Step 1 of 1: ornithine aminotransferase (EC 2.6.1.13). Genes: rocD (BN1080_02318, A0A098ELZ9)
  a 2-oxocarboxylate + L-ornithine = L-glutamate 5-semialdehyde + an L-alpha-amino acid [RHEA:13877]

Sub-pathway: L-proline from L-glutamate 5-semialdehyde
Step 1 of 1: pyrroline-5-carboxylate reductase (EC 1.5.1.2). Genes: proC (BN1080_01837, A0A098ENM2)
  L-proline + NAD(+) = (S)-1-pyrroline-5-carboxylate + NADH + 2 H(+) [RHEA:14105]
  L-proline + NADP(+) = (S)-1-pyrroline-5-carboxylate + NADPH + 2 H(+) [RHEA:14109]
